# Ether lipid metabolism - Xanthomonas phaseoli
KEGG pathway xph00565
Organism: Xanthomonas phaseoli (Prokaryotes > Bacteria > other Gammaproteobacteria > Xanthomonas)
Genes are placed on KEGG's reference pathway by orthology. The organism may not use every step.
Class: Metabolism > Lipid metabolism

Reactions
O-1-Alk-1-enyl-2-acyl-sn-glycero-3-phosphoethanolamine => 1-(1-Alkenyl)-sn-glycero-3-phosphoethanolamine. O-1-Alk-1-enyl-2-acyl-sn-glycero-3-phosphoethanolamine + H2O <=> 1-(1-Alkenyl)-sn-glycero-3-phosphoethanolamine + Carboxylate (R07379, EC 3.1.1.4). Catalysed by phospholipase A1/A2: XppCFBP6546P_04020 (XppCFBP6546_04020).
O-1-Alk-1-enyl-2-acyl-sn-glycero-3-phosphoethanolamine => 1-Alkenyl-2-acylglycerol. O-1-Alk-1-enyl-2-acyl-sn-glycero-3-phosphoethanolamine + H2O <=> 1-Alkenyl-2-acylglycerol + Ethanolamine phosphate (R07381, EC 3.1.4.3). Catalysed by phospholipase C: XppCFBP6546P_03415 (XppCFBP6546_03415), XppCFBP6546P_06345 (XppCFBP6546_06345).
1-Radyl-2-acyl-sn-glycero-3-phosphocholine => 1-Organyl-2-lyso-sn-glycero-3-phosphocholine. 1-Radyl-2-acyl-sn-glycero-3-phosphocholine + H2O <=> 1-Organyl-2-lyso-sn-glycero-3-phosphocholine + Carboxylate (R07387, EC 3.1.1.4). Catalysed by phospholipase A1/A2: XppCFBP6546P_04020.

Compounds on the reference map, across all species
sn-Glycero-3-phosphocholine; Plasmenylcholine; sn-Glycero-3-phosphoethanolamine; 2-Acetyl-1-alkyl-sn-glycero-3-phosphate; 1-Alkyl-sn-glycerol; 1-Alkyl-2-acylglycerol; Acylglycerone phosphate; 1-Alkenyl-2-acylglycerol; O-Alkylglycerone phosphate; 1-Alkyl-2-acetyl-sn-glycerol; 1-Alkyl-sn-glycero-3-phosphate; 1-Organyl-2-lyso-sn-glycero-3-phosphocholine; 1-O-Alkyl-2-acetyl-3-acyl-sn-glycerol; 1-Alkyl-2-acylglycerophosphoethanolamine; 1-(1-Alkenyl)-sn-glycero-3-phosphocholine; 2-Acetyl-1-alkyl-sn-glycero-3-phosphocholine; 1-(1-Alkenyl)-sn-glycero-3-phosphoethanolamine; O-1-Alk-1-enyl-2-acyl-sn-glycero-3-phosphoethanolamine; 1-Radyl-2-acyl-sn-glycero-3-phosphocholine; 2-Acyl-1-alkyl-sn-glycero-3-phosphate; 1-(1-Alkenyl)-sn-glycerol; 1-(1-Alkenyl)-sn-glycero-3-phosphate; 2-Acyl-1-(1-alkenyl)-sn-glycero-3-phosphate; Seminolipid; Galactosyl-1-alkyl-2-acylglycerol

Related pathways
Glycerophospholipid metabolism
